One subsystem of EMBL GEMs Clostridium aminophilum DSM 10710, a genome-scale metabolic model of Clostridium aminophilum DSM 10710: 3 reactions.
The model file names no subsystems; reactions are grouped by the subsystem or pathway that their identifiers have in BiGG, VMH, KEGG or MetaCyc, so a group may be only a fragment of its pathway.

1. Aminoacetaldehyde oxidation
   Aminoacetaldehyde + H2O + NAD+ => Glycine + 2 H+ + NADH  (cytosol)

2. Thiosulfate Reductase, EC 2.8.1.3
   2 Reduced glutathione + Thiosulfate <=> Oxidized glutathione + Hydrogen sulfide + Sulfite  (cytosol)

3. Sulfite reductase (NADPH2), EC 1.8.1.2
   5 H+ + 3 NADPH + Sulfite => 3 H2O + Hydrogen sulfide + 3 NADP+  (cytosol)

Subsystem: Sulfur metabolism